AGORA2 Bacillus pseudofirmus OF4: Peptide metabolism
Organism: Bacillus pseudofirmus OF4
18 reactions and 4 genes.

1. Hydrolysis of L-alanyl-L-aspartate, EC 3.4.11.23
   L-alanyl-L-aspartate + H2O <=> L-alanine + L-aspartate  (cytosol)
   Genes: g.1270.peg.854 or g.1270.peg.4074 or g.1270.peg.2507 or g.1270.peg.1649
   MetaNetX MNXR63966

2. Hydrolysis of L-alanyl-L-glutamine, EC 3.4.11.23
   L-alanyl-L-glutamine + H2O <=> L-alanine + L-glutamine  (cytosol)
   Genes: g.1270.peg.854 or g.1270.peg.4074 or g.1270.peg.2507 or g.1270.peg.1649
   MetaNetX MNXR63967

3. Hydrolysis of L-alanyl-L-glutamate, EC 3.4.11.23
   L-alanyl-L-glutamate + H2O <=> L-alanine + L-glutamate  (cytosol)
   Genes: g.1270.peg.854 or g.1270.peg.4074 or g.1270.peg.2507 or g.1270.peg.1649
   MetaNetX MNXR46338

4. Hydrolysis of L-alanylglycine, EC 3.4.11.23
   L-alanylglycine + H2O <=> L-alanine + Glycine  (cytosol)
   Genes: g.1270.peg.854 or g.1270.peg.4074 or g.1270.peg.2507 or g.1270.peg.1649
   MetaNetX MNXR63968

5. Hydrolysis of L-alanyl-L-histidine, EC 3.4.11.23
   L-alanyl-L-histidine + H2O <=> L-alanine + L-histidine  (cytosol)
   Genes: g.1270.peg.854 or g.1270.peg.4074 or g.1270.peg.2507 or g.1270.peg.1649
   MetaNetX MNXR63969

6. Hydrolysis of L-alanyl-L-leucine, EC 3.4.11.23
   L-alanyl-L-leucine + H2O <=> L-alanine + L-leucine  (cytosol)
   Genes: g.1270.peg.854 or g.1270.peg.4074 or g.1270.peg.2507 or g.1270.peg.1649
   MetaNetX MNXR14387

7. Hydrolysis of L-alanyl-L-threonine, EC 3.4.11.23
   L-alanyl-L-threonine + H2O <=> L-alanine + L-threonine  (cytosol)
   Genes: g.1270.peg.854 or g.1270.peg.4074 or g.1270.peg.2507 or g.1270.peg.1649
   MetaNetX MNXR80879

8. Hydrolysis of L-methionyl-L-alanine, EC 3.4.11.23
   H2O + L-methionyl-L-alanine <=> L-alanine + L-methionine  (cytosol)
   Genes: g.1270.peg.854 or g.1270.peg.4074 or g.1270.peg.2507 or g.1270.peg.1649
   MetaNetX MNXR80876

9. Hydrolysis of Glycyl-L-methionine, EC 3.4.11.23
   Glycyl-L-methionine + H2O <=> Glycine + L-methionine  (cytosol)
   Genes: g.1270.peg.854 or g.1270.peg.4074 or g.1270.peg.2507 or g.1270.peg.1649
   MetaNetX MNXR63965

10. Hydrolysis of Glycyl-L-asparagine, EC 3.4.11.23
   Glycyl-L-asparagine + H2O <=> L-asparagine + Glycine  (cytosol)
   Genes: g.1270.peg.854 or g.1270.peg.4074 or g.1270.peg.2507 or g.1270.peg.1649
   MetaNetX MNXR63971

11. Hydrolysis of Glycyl-L-aspartate, EC 3.4.11.23
   Glycyl-L-aspartate + H2O <=> L-aspartate + Glycine  (cytosol)
   Genes: g.1270.peg.854 or g.1270.peg.4074 or g.1270.peg.2507 or g.1270.peg.1649
   MetaNetX MNXR63975

12. Hydrolysis of Glycyl-L-glutamine, EC 3.4.11.23
   Glycyl-L-glutamine + H2O <=> L-glutamine + Glycine  (cytosol)
   Genes: g.1270.peg.854 or g.1270.peg.4074 or g.1270.peg.2507 or g.1270.peg.1649
   MetaNetX MNXR63972

13. Hydrolysis of Glycyl-L-glutamate, EC 3.4.11.23
   Glycyl-L-glutamate + H2O <=> L-glutamate + Glycine  (cytosol)
   Genes: g.1270.peg.854 or g.1270.peg.4074 or g.1270.peg.2507 or g.1270.peg.1649
   MetaNetX MNXR63973

14. Hydrolysis of Glycylleucine, EC 3.4.11.2
   Glycylleucine + H2O <=> Glycine + L-leucine  (cytosol)
   Genes: g.1270.peg.854 or g.1270.peg.4074 or g.1270.peg.2507 or g.1270.peg.1649
   MetaNetX MNXR100349

15. Hydrolysis of Glycylphenylalanine, EC 3.4.11.2
   Glycylphenylalanine + H2O <=> Glycine + L-phenylalanine  (cytosol)
   Genes: g.1270.peg.854 or g.1270.peg.4074 or g.1270.peg.2507 or g.1270.peg.1649
   MetaNetX MNXR100357

16. Hydrolysis of Prolylglycine, EC 3.4.13.18
   Glycylproline + H2O <=> Glycine + L-proline  (cytosol)
   Genes: g.1270.peg.854 or g.1270.peg.4074 or g.1270.peg.2507 or g.1270.peg.1649
   MetaNetX MNXR100360

17. Hydrolysis of Glycyl-L-tyrosine, EC 3.4.11.23
   Glycyl-L-tyrosine + H2O <=> Glycine + L-tyrosine  (cytosol)
   Genes: g.1270.peg.854 or g.1270.peg.4074 or g.1270.peg.2507 or g.1270.peg.1649
   MetaNetX MNXR29607

18. Gly-Cys aminopeptidase
   Gly-Cys + H2O => L-cysteine + Glycine  (cytosol)
   Genes: g.1270.peg.854 or g.1270.peg.4074 or g.1270.peg.2507 or g.1270.peg.1649
   MetaNetX MNXR29604